283686.18 (emmamglass/ProbioticsAndWomensHealth): Biotin metabolism
Organism: Kosakonia radicincitans
7 reactions and 13 genes.
The model file names no subsystems; reactions are grouped by the subsystem or pathway that their identifiers have in BiGG, VMH, KEGG or MetaCyc, so a group may be only a fragment of its pathway.
Gene identifiers with a prefix, such as krd:A3780_06925, appear to be sequence matches in KEGG and can belong to other species.

- Pimeloyl-CoA + L-Alanine + H+ <-> 8-Amino-7-oxononanoate + CoA + CO2 in the cytosol. 6-Carboxyhexanoyl-Coa:L-Alanine C-Carboxyhexanoyltransferase (Decarboxylating) (EC 2.3.1.47), encoded by krd:A3780_06925.
- S-Adenosyl-L-methionine + 8-Amino-7-oxononanoate <-> S-Adenosyl-4-methylthio-2-oxobutanoate + 7-8-Diaminononanoate in the cytosol. 7,8-diaminonanoate transaminase (EC 2.6.1.62), encoded by krd:A3780_06915.
- 7-8-Diaminononanoate + ATP + CO2 -> Dethiobiotin + ADP + Phosphate + 3 H+ in the cytosol. 7,8-Diaminononanoate:carbon-dioxide cyclo-ligase (EC 6.3.3.3), encoded by krd:A3780_06935 or sgl:SG1466 or krd:A3780_10290.
- O-[S-(6-methoxycarbonylhexanoyl)pantetheine-4'-phosphoryl]-L-serine(1-) residue + H2O <-> 7-Hydroxy-7-oxoheptanoyl-[acyl-carrier protein] + Methanol in the cytosol. Pimelyl-[Acyl-Carrier Protein] Methyl Ester Hydrolase (EC 3.1.1.85), encoded by gme:Gmet_0843 or kor:AWR26_01710 or atx:GCD22_00332.
- S-Adenosyl-L-methionine + Malonyl-CoA <-> Malonyl-CoA methyl ester + S-Adenosyl-homocysteine in the cytosol. S-Adenosyl-L-Methionine:Malonyl-Coa O-Methyltransferase (EC 2.1.1.197), encoded by magn:WV31_08940 or tho:SP60_05695 or krd:A3780_06930 or tci:A7K98_06405.
- BIOT + ATP -> Biotinyl-5-AMP + PPi in the cytosol. Biotin:CoA ligase (AMP-forming) (EC 6.2.1.11, 6.3.4.10, 6.3.4.11), encoded by krd:A3780_25865.
- Apo-[carboxylase] + Biotinyl-5-AMP <-> AMP + 2 H+ + Holo-[carboxylase] in the cytosol. Biotinyl-5'-AMP:apo-[carboxylase] ligase (AMP-forming) (EC 6.3.4.10, 6.3.4.11, 6.3.4.15), encoded by krd:A3780_25865.